PpGpp biosynthesis in Acinetobacter tandoii DSM 14970 = CIP 107469

Class: Purine metabolism. Proteins placed by automatic annotation (unreviewed entries).

Sub-pathway: ppGpp from GDP
Step 1 of 1: guanosine-3',5'-bis(diphosphate) 3'-diphosphatase (EC 3.1.7.2). Genes: I593_03711 (R9AJN4)
  guanosine 3',5'-bis(diphosphate) + H2O = GDP + diphosphate + H(+) [RHEA:14253]
